Tetrahydrofolate interconversion in Mesoflavibacter zeaxanthinifaciens subsp. sabulilitoris

Class: One-carbon metabolism. Proteins placed by automatic annotation (unreviewed entries).

Member: glycine hydroxymethyltransferase (EC 2.1.2.1). Genes: glyA (C7H61_06280, A0A2T1NH27)
  (6R)-5,10-methylene-5,6,7,8-tetrahydrofolate + glycine + H2O = (6S)-5,6,7,8-tetrahydrofolate + L-serine [RHEA:15481]
Member: methenyltetrahydrofolate cyclohydrolase (EC 3.5.4.9); methylenetetrahydrofolate dehydrogenase (NADP(+)) (EC 1.5.1.5). Genes: folD (C7H61_02400, A0A2T1NMC8)
  (6R)-5,10-methenyltetrahydrofolate + H2O = (6R)-10-formyltetrahydrofolate + H(+) [RHEA:23700]
  (6R)-5,10-methylene-5,6,7,8-tetrahydrofolate + NADP(+) = (6R)-5,10-methenyltetrahydrofolate + NADPH [RHEA:22812]
